UMP biosynthesis via salvage pathway in Catonella morbi ATCC 51271

Class: Pyrimidine metabolism. Proteins placed by automatic annotation (unreviewed entries).

Sub-pathway: UMP from uridine
Step 1 of 1: uridine/cytidine kinase (EC 2.7.1.48). Genes: udk (GCWU0000282_001197, V2Y712)
  cytidine + ATP = CMP + ADP + H(+) [RHEA:24674]
  uridine + ATP = UMP + ADP + H(+) [RHEA:16825]

Sub-pathway: uracil from uridine (phosphorylase route)
Step 1 of 1: uridine phosphorylase (EC 2.4.2.3); pyrimidine-nucleoside phosphorylase (EC 2.4.2.2). Genes: GCWU0000282_000269 (V2ZC97)
  uridine + phosphate = alpha-D-ribose 1-phosphate + uracil [RHEA:24388]

Sub-pathway: UMP from uracil
Step 1 of 1: uracil phosphoribosyltransferase (EC 2.4.2.9). Genes: upp (GCWU0000282_001025, V2Y4I0)
  UMP + diphosphate = 5-phospho-alpha-D-ribose 1-diphosphate + uracil [RHEA:13017]
